MapMan bin: Solute transport > carrier-mediated transport > MFS superfamily > anion transporter (Fabaceae-N70)
Species: Brachypodium distachyon
Database: MapMan bin assignment (PLAZA 5.0)
Identifier: 24.2.2.16
Parent bin: Solute transport > carrier-mediated transport > MFS superfamily

Genes assigned to this bin (16):
Bradi4g26782, Bradi4g44838, LOC100822987, LOC100826615, LOC100828435, LOC100830563, LOC100831486, LOC100833048, LOC100833364, LOC100836162, LOC100837743, LOC100839547, LOC100844352, LOC100845713, LOC100845783, LOC100846557
